Cell wall organisation > cellulose > cellulose modification
Actinidia chinensis, MapMan bin assignment (PLAZA 5.0)

Identifier: 21.1.3
Parent bin: Cell wall organisation > cellulose
Child terms with annotated genes: Cell wall organisation > cellulose > cellulose modification > class-B endo-1,4-beta-glucanase (3); Cell wall organisation > cellulose > cellulose modification > class-C endo-1,4-beta-glucanase (2)

Cell wall organisation > cellulose > cellulose modification > class-B endo-1,4-beta-glucanase (3):
Actinidia12379, Actinidia01547, Actinidia25813

Cell wall organisation > cellulose > cellulose modification > class-C endo-1,4-beta-glucanase (2):
Actinidia13707 Actinidia22151
